Organism: Aspergillus thermomutatus. Proteins placed by automatic annotation (unreviewed entries).

Member: UDP-N-acetylglucosamine--dolichyl-phosphate N-acetylglucosaminephosphotransferase (EC 2.7.8.15). Genes: CDV56_101097 (A0A397G0K6)
  a di-trans,poly-cis-dolichyl phosphate + UDP-N-acetyl-alpha-D-glucosamine = an N-acetyl-alpha-D-glucosaminyl-diphospho-di-trans,poly-cis-dolichol + UMP [RHEA:13289]
Member: dolichyl-phosphate-mannose--protein mannosyltransferase (EC 2.4.1.109). Genes: CDV56_103062 (A0A397GE93)
  a di-trans,poly-cis-dolichyl beta-D-mannosyl phosphate + L-seryl-[protein] = 3-O-(alpha-D-mannosyl)-L-seryl-[protein] + a di-trans,poly-cis-dolichyl phosphate + H(+) [RHEA:17377]
  a di-trans,poly-cis-dolichyl beta-D-mannosyl phosphate + L-threonyl-[protein] = 3-O-(alpha-D-mannosyl)-L-threonyl-[protein] + a di-trans,poly-cis-dolichyl phosphate + H(+) [RHEA:53396]
Member: dolichyl-phosphate beta-D-mannosyltransferase (EC 2.4.1.83). Genes: DPM1 (CDV56_106956, A0A397I2K4)
  a di-trans,poly-cis-dolichyl phosphate + GDP-alpha-D-mannose = a di-trans,poly-cis-dolichyl beta-D-mannosyl phosphate + GDP [RHEA:21184]
Member: dolichyl-diphosphooligosaccharide--protein glycotransferase (EC 2.4.99.18). Genes: STT3 (CDV56_105577, A0A397GLS6)
  a di-trans,poly-cis-dolichyl diphosphooligosaccharide + L-asparaginyl-[protein] = N(4)-(oligosaccharide-(1->4)-N-acetyl-beta-D-glucosaminyl-(1->4)-N-acetyl-beta-D-glucosaminyl)-L-asparaginyl-[protein] + a di-trans,poly-cis-dolichyl diphosphate + H(+) [RHEA:22980]
Member: GDP-Man:Man2GlcNAc2-PP-dolichol alpha-1,6-mannosyltransferase (EC 2.4.1.257); GDP-Man:Man1GlcNAc2-PP-dolichol alpha-1,3-mannosyltransferase (EC 2.4.1.132). Genes: CDV56_108458 (A0A397HZ84)
  an alpha-D-Man-(1->3)-beta-D-Man-(1->4)-beta-D-GlcNAc-(1->4)-alpha-D-GlcNAc-diphospho-di-trans,poly-cis-dolichol + GDP-alpha-D-mannose = an alpha-D-Man-(1->3)-[alpha-D-Man-(1->6)]-beta-D-Man-(1->4)-beta-D-GlcNAc-(1->4)-alpha-D-GlcNAc-diphospho-di-trans,poly-cis-dolichol + GDP + H(+) [RHEA:29519]
  a beta-D-Man-(1->4)-beta-D-GlcNAc-(1->4)-alpha-D-GlcNAc-diphospho-di-trans,poly-cis-dolichol + GDP-alpha-D-mannose = an alpha-D-Man-(1->3)-beta-D-Man-(1->4)-beta-D-GlcNAc-(1->4)-alpha-D-GlcNAc-diphospho-di-trans,poly-cis-dolichol + GDP + H(+) [RHEA:29515]
Member: GDP-Man:Man3GlcNAc2-PP-dolichol alpha-1,2-mannosyltransferase (EC 2.4.1.131). Genes: CDV56_103199 (A0A397GX34)
  an alpha-D-Man-(1->3)-[alpha-D-Man-(1->6)]-beta-D-Man-(1->4)-beta-D-GlcNAc-(1->4)-alpha-D-GlcNAc-diphospho-di-trans,poly-cis-dolichol + 2 GDP-alpha-D-mannose = an alpha-D-Man-(1->2)-alpha-D-Man-(1->2)-alpha-D-Man-(1->3)-[alpha-D-Man-(1->6)]-beta-D-Man-(1->4)-beta-D-GlcNAc-(1->4)-alpha-D-GlcNAc-diphospho-di-trans,poly-cis-dolichol + 2 GDP + 2 H(+) [RHEA:29523]
Member: dolichyl-P-Man:Man5GlcNAc2-PP-dolichol alpha-1,3-mannosyltransferase (EC 2.4.1.258). Genes: ALG3_2 (CDV56_108892, A0A397HNH6)
  an alpha-D-Man-(1->2)-alpha-D-Man-(1->2)-alpha-D-Man-(1->3)-[alpha-D-Man-(1->6)]-beta-D-Man-(1->4)-beta-D-GlcNAc-(1->4)-alpha-D-GlcNAc-diphospho-di-trans,poly-cis-dolichol + a di-trans,poly-cis-dolichyl beta-D-mannosyl phosphate = an alpha-D-Man-(1->2)-alpha-D-Man-(1->2)-alpha-D-Man-(1->3)-[alpha-D-Man-(1->3)-alpha-D-Man-(1->6)]-beta-D-Man-(1->4)-beta-D-GlcNAc-(1->4)-alpha-D-GlcNAc-diphospho-di-trans,poly-cis-dolichol + a di-trans,poly-cis-dolichyl phosphate + H(+) [RHEA:29527]
Member: dolichyl-P-Man:Man7GlcNAc2-PP-dolichol alpha-1,6-mannosyltransferase (EC 2.4.1.260). Genes: CDV56_108178 (A0A397HZT0)
  an alpha-D-Man-(1->2)-alpha-D-Man-(1->2)-alpha-D-Man-(1->3)-[alpha-D-Man-(1->2)-alpha-D-Man-(1->3)-alpha-D-Man-(1->6)]-beta-D-Man-(1->4)-beta-D-GlcNAc-(1->4)-alpha-D-GlcNAc-diphospho-di-trans,poly-cis-dolichol + a di-trans,poly-cis-dolichyl beta-D-mannosyl phosphate = an alpha-D-Man-(1->2)-alpha-D-Man-(1->2)-alpha-D-Man-(1->3)-[alpha-D-Man-(1->2)-alpha-D-Man-(1->3)-[alpha-D-Man-(1->6)]-alpha-D-Man-(1->6)]-beta-D-Man-(1->4)-beta-D-GlcNAc-(1->4)-alpha-D-GlcNAc-diphospho-di-trans,poly-cis-dolichol + a di-trans,poly-cis-dolichyl phosphate + H(+) [RHEA:29535]
Member: dolichyl-P-Glc:Glc2Man9GlcNAc2-PP-dolichol alpha-1,2-glucosyltransferase (EC 2.4.1.256). Genes: ALG10 (CDV56_104474, A0A397G597)
  an alpha-D-Glc-(1->3)-alpha-D-Glc-(1->3)-alpha-D-Man-(1->2)-alpha-D-Man-(1->2)-alpha-D-Man-(1->3)-[alpha-D-Man-(1->2)-alpha-D-Man-(1->3)-[alpha-D-Man-(1->2)-alpha-D-Man-(1->6)]-alpha-D-Man-(1->6)]-beta-D-Man-(1->4)-beta-D-GlcNAc-(1->4)-alpha-D-GlcNAc-diphospho-di-trans,poly-cis-dolichol + a di-trans,poly-cis-dolichyl beta-D-glucosyl phosphate = a alpha-D-Glc-(1->2)-alpha-D-Glc-(1->3)-alpha-D-Glc-(1->3)-alpha-D-Man-(1->2)-alpha-D-Man-(1->2)-alpha-D-Man-(1->3)-[alpha-D-Man-(1->2)-alpha-D-Man-(1->3)-[alpha-D-Man-(1->2)-alpha-D-Man-(1->6)]-alpha-D-Man-(1->6)]-beta-D-Man-(1->4)-beta-D-GlcNAc-(1->4)-alpha-D-GlcNAc-diphospho-di-trans,poly-cis-dolichol + a di-trans,poly-cis-dolichyl phosphate + H(+) [RHEA:29543]
Member: dolichyl-P-Glc:Glc1Man9GlcNAc2-PP-dolichol alpha-1,3-glucosyltransferase (EC 2.4.1.265). Genes: ALG8 (CDV56_108190, A0A397HP25)
  an alpha-D-Glc-(1->3)-alpha-D-Man-(1->2)-alpha-D-Man-(1->2)-alpha-D-Man-(1->3)-[alpha-D-Man-(1->2)-alpha-D-Man-(1->3)-[alpha-D-Man-(1->2)-alpha-D-Man-(1->6)]-alpha-D-Man-(1->6)]-beta-D-Man-(1->4)-beta-D-GlcNAc-(1->4)-alpha-D-GlcNAc-diphospho-di-trans,poly-cis-dolichol + a di-trans,poly-cis-dolichyl beta-D-glucosyl phosphate = an alpha-D-Glc-(1->3)-alpha-D-Glc-(1->3)-alpha-D-Man-(1->2)-alpha-D-Man-(1->2)-alpha-D-Man-(1->3)-[alpha-D-Man-(1->2)-alpha-D-Man-(1->3)-[alpha-D-Man-(1->2)-alpha-D-Man-(1->6)]-alpha-D-Man-(1->6)]-beta-D-Man-(1->4)-beta-D-GlcNAc-(1->4)-alpha-D-GlcNAc-diphospho-di-trans,poly-cis-dolichol + a di-trans,poly-cis-dolichyl phosphate + H(+) [RHEA:31307]
Member: ditrans,polycis-polyprenyl diphosphate synthase [(2E,6E)-farnesyl diphosphate specific] (EC 2.5.1.87). Genes: CDV56_102915 (A0A397GBC1)
  n isopentenyl diphosphate + (2E,6E)-farnesyl diphosphate = a di-trans,poly-cis-polyprenyl diphosphate + n diphosphate [RHEA:53008]
Member: dolichyl-phosphate-mannose--protein mannosyltransferase (EC 2.4.1.109). Genes: CDV56_101033 (A0A397G455), CDV56_106430 (A0A397GN93)
  a di-trans,poly-cis-dolichyl beta-D-mannosyl phosphate + L-threonyl-[protein] = 3-O-(alpha-D-mannosyl)-L-threonyl-[protein] + a di-trans,poly-cis-dolichyl phosphate + H(+) [RHEA:53396]
  a di-trans,poly-cis-dolichyl beta-D-mannosyl phosphate + L-seryl-[protein] = 3-O-(alpha-D-mannosyl)-L-seryl-[protein] + a di-trans,poly-cis-dolichyl phosphate + H(+) [RHEA:17377]
Member: mannosyl-oligosaccharide 1,2-alpha-mannosidase (EC 3.2.1.113). Genes: CDV56_102616 (A0A397HI79)
  N(4)-(alpha-D-Man-(1->2)-alpha-D-Man-(1->2)-alpha-D-Man-(1->3)-[alpha-D-Man-(1->2)-alpha-D-Man-(1->3)-[alpha-D-Man-(1->2)-alpha-D-Man-(1->6)]-alpha-D-Man-(1->6)]-beta-D-Man-(1->4)-beta-D-GlcNAc-(1->4)-beta-D-GlcNAc)-L-asparaginyl-[protein] (N-glucan mannose isomer 9A1,2,3B1,2,3) + 4 H2O = N(4)-(alpha-D-Man-(1->3)-[alpha-D-Man-(1->3)-[alpha-D-Man-(1->6)]-alpha-D-Man-(1->6)]-beta-D-Man-(1->4)-beta-D-GlcNAc-(1->4)-beta-D-GlcNAc)-L-asparaginyl-[protein] (N-glucan mannose isomer 5A1,2) + 4 beta-D-mannose [RHEA:56008]
  N(4)-(alpha-D-Man-(1->2)-alpha-D-Man-(1->2)-alpha-D-Man-(1->3)-[alpha-D-Man-(1->3)-[alpha-D-Man-(1->2)-alpha-D-Man-(1->6)]-alpha-D-Man-(1->6)]-beta-D-Man-(1->4)-beta-D-GlcNAc-(1->4)-beta-D-GlcNAc)-L-asparaginyl-[protein] (N-glucan mannose isomer 8A1,2,3B1,3) + 3 H2O = N(4)-(alpha-D-Man-(1->3)-[alpha-D-Man-(1->3)-[alpha-D-Man-(1->6)]-alpha-D-Man-(1->6)]-beta-D-Man-(1->4)-beta-D-GlcNAc-(1->4)-beta-D-GlcNAc)-L-asparaginyl-[protein] (N-glucan mannose isomer 5A1,2) + 3 beta-D-mannose [RHEA:56028]
Member: mannosyl-oligosaccharide 1,2-alpha-mannosidase (EC 3.2.1.113). Genes: MNS1B (CDV56_100692, A0A397G7V3)
  N(4)-(alpha-D-Man-(1->2)-alpha-D-Man-(1->2)-alpha-D-Man-(1->3)-[alpha-D-Man-(1->3)-[alpha-D-Man-(1->2)-alpha-D-Man-(1->6)]-alpha-D-Man-(1->6)]-beta-D-Man-(1->4)-beta-D-GlcNAc-(1->4)-beta-D-GlcNAc)-L-asparaginyl-[protein] (N-glucan mannose isomer 8A1,2,3B1,3) + 3 H2O = N(4)-(alpha-D-Man-(1->3)-[alpha-D-Man-(1->3)-[alpha-D-Man-(1->6)]-alpha-D-Man-(1->6)]-beta-D-Man-(1->4)-beta-D-GlcNAc-(1->4)-beta-D-GlcNAc)-L-asparaginyl-[protein] (N-glucan mannose isomer 5A1,2) + 3 beta-D-mannose [RHEA:56028]
  N(4)-(alpha-D-Man-(1->2)-alpha-D-Man-(1->2)-alpha-D-Man-(1->3)-[alpha-D-Man-(1->2)-alpha-D-Man-(1->3)-[alpha-D-Man-(1->2)-alpha-D-Man-(1->6)]-alpha-D-Man-(1->6)]-beta-D-Man-(1->4)-beta-D-GlcNAc-(1->4)-beta-D-GlcNAc)-L-asparaginyl-[protein] (N-glucan mannose isomer 9A1,2,3B1,2,3) + 4 H2O = N(4)-(alpha-D-Man-(1->3)-[alpha-D-Man-(1->3)-[alpha-D-Man-(1->6)]-alpha-D-Man-(1->6)]-beta-D-Man-(1->4)-beta-D-GlcNAc-(1->4)-beta-D-GlcNAc)-L-asparaginyl-[protein] (N-glucan mannose isomer 5A1,2) + 4 beta-D-mannose [RHEA:56008]
Member: polyprenal reductase (EC 1.3.1.94). Genes: CDV56_103840 (A0A397H5E0)
  a di-trans,poly-cis-dolichal + NADP(+) = a di-trans,poly-cis-polyprenal + NADPH + H(+) [RHEA:80727]
Other members. Genes: CDV56_100318 (A0A397FX01), CDV56_100622 (A0A397G4C3), CDV56_103017 (A0A397GB95), CDV56_104167 (A0A397GEP1), CDV56_100506 (A0A397GT53), CDV56_100679 (A0A397GV06), CDV56_108422 (A0A397H9N4), CDV56_104490 (A0A397HB76), CDV56_108217 (A0A397HE42), CDV56_109481 (A0A397HQB8), CDV56_108627 (A0A397HX77), CDV56_101008 (A0A397HXQ6), CDV56_106573 (A0A397I224)

Pathway: protein glycosylation (protein modification) in Aspergillus thermomutatus.
